# Lipid metabolism > fatty acid biosynthesis > endoplasmic reticulum-localized fatty acid elongase (FAE) system > fatty acid elongation complex > condensing enzyme activities > 3-ketoacyl-CoA synthase (KCS)

Organism: Oryza sativa Kitaake
Source: MapMan bin assignment (PLAZA 5.0)

Genes assigned to this bin (25):
- OsKitaake02g321900
- OsKitaake05g267000
- OsKitaake03g063300
- OsKitaake03g109100
- OsKitaake10g096800
- OsKitaake05g272500
- OsKitaake02g082400
- OsKitaake06g106800
- OsKitaake06g106400
- OsKitaake04g007400
- OsKitaake03g199100
- OsKitaake01g193700
- OsKitaake06g204200
- OsKitaake09g168700
- OsKitaake09g070700
- OsKitaake10g129500
- OsKitaake11g181600
- OsKitaake10g029000
- OsKitaake02g380200
- OsKitaake03g092300
- OsKitaake03g048600
- OsKitaake06g106200
- OsKitaake03g199200
- OsKitaake03g198900
- OsKitaake06g106900

Identifier: 5.1.6.1.4.1
Parent bin: Lipid metabolism > fatty acid biosynthesis > endoplasmic reticulum-localized fatty acid elongase (FAE) system > fatty acid elongation complex > condensing enzyme activities
